A KEGG organism pathway
Organism: Shewanella sediminis (Prokaryotes > Bacteria > other Gammaproteobacteria > Shewanella)
The steps and any description are KEGG's general ones. This genome's genes are matched to them by orthology.

Reaction sequence 1
1) IMP => Xanthosine 5'-phosphate. IMP + NAD+ + H2O <=> Xanthosine 5'-phosphate + NADH + H+ (R01130, EC 1.1.1.205). Catalysed by IMP dehydrogenase: Ssed_3124.
2) Xanthosine 5'-phosphate => GMP. ATP + Xanthosine 5'-phosphate + Ammonia <=> AMP + Diphosphate + GMP (R01230, EC 6.3.5.2). Catalysed by GMP synthase (glutamine-hydrolysing): Ssed_3123. Alternatively: ATP + Xanthosine 5'-phosphate + L-Glutamine + H2O <=> AMP + Diphosphate + GMP + L-Glutamate (R01231, EC 6.3.5.2). Catalysed by GMP synthase (glutamine-hydrolysing): Ssed_3123.
3) GMP <=> GDP. ATP + GMP <=> ADP + GDP (R00332, EC 2.7.4.8). Catalysed by guanylate kinase: Ssed_0336.
4) GDP <=> GTP. ATP + GDP <=> ADP + GTP (R00330, EC 2.7.4.6). Catalysed by nucleoside-diphosphate kinase: Ssed_2862.

Reaction sequence 2
1) IMP => N6-(1,2-Dicarboxyethyl)-AMP. GTP + IMP + L-Aspartate <=> GDP + Orthophosphate + N6-(1,2-Dicarboxyethyl)-AMP (R01135, EC 6.3.4.4). Catalysed by adenylosuccinate synthase: Ssed_0750, Ssed_2259.
2) N6-(1,2-Dicarboxyethyl)-AMP => AMP. N6-(1,2-Dicarboxyethyl)-AMP <=> Fumarate + AMP (R01083, EC 4.3.2.2). Catalysed by adenylosuccinate lyase: Ssed_1879.
3) AMP <=> ADP. ATP + AMP <=> 2 ADP (R00127, EC 2.7.4.3). Catalysed by adenylate kinase: Ssed_0373, Ssed_2847.
4) ADP <=> ATP. ATP + NDP <=> ADP + Nucleoside triphosphate (R00331, EC 2.7.4.6). Catalysed by nucleoside-diphosphate kinase: Ssed_2862.

Reaction sequence 3
1) ADP => dADP. dADP + Thioredoxin disulfide + H2O <=> Thioredoxin + ADP (R02017, EC 1.17.4.1). Catalysed by ribonucleoside-diphosphate reductase alpha chain: Ssed_2306; ribonucleoside-diphosphate reductase beta chain: Ssed_2307.
2) dADP <=> dATP. ATP + dADP <=> ADP + dATP (R01137, EC 2.7.4.6). Catalysed by nucleoside-diphosphate kinase: Ssed_2862.
3) New starting compound: GDP => dGDP. dGDP + Thioredoxin disulfide + H2O <=> GDP + Thioredoxin (R02019, EC 1.17.4.1). Catalysed by ribonucleoside-diphosphate reductase alpha chain: Ssed_2306; ribonucleoside-diphosphate reductase beta chain: Ssed_2307.
4) dGDP <=> dGTP. ATP + dGDP <=> ADP + dGTP (R01857, EC 2.7.4.6). Catalysed by nucleoside-diphosphate kinase: Ssed_2862.
5) New starting compound: CDP => dCDP. dCDP + Thioredoxin disulfide + H2O <=> Thioredoxin + CDP (R02024, EC 1.17.4.1). Catalysed by ribonucleoside-diphosphate reductase alpha chain: Ssed_2306; ribonucleoside-diphosphate reductase beta chain: Ssed_2307.
6) dCDP => dCTP. ATP + dCDP <=> ADP + dCTP (R02326, EC 2.7.4.6). Catalysed by nucleoside-diphosphate kinase: Ssed_2862.
7) New starting compound: UDP => dUDP. dUDP + Thioredoxin disulfide + H2O <=> Thioredoxin + UDP (R02018, EC 1.17.4.1). Catalysed by ribonucleoside-diphosphate reductase alpha chain: Ssed_2306; ribonucleoside-diphosphate reductase beta chain: Ssed_2307.
8) dUDP => dUTP. ATP + dUDP <=> ADP + dUTP (R02331, EC 2.7.4.6). Catalysed by nucleoside-diphosphate kinase: Ssed_2862.

Reaction sequence 4 (genes listed for only part of it)
1) 5-Phospho-alpha-D-ribose 1-diphosphate + L-Glutamine => 5-Phosphoribosylamine. 5-Phosphoribosylamine + Diphosphate + L-Glutamate <=> L-Glutamine + 5-Phospho-alpha-D-ribose 1-diphosphate + H2O (R01072, EC 2.4.2.14). Catalysed by amidophosphoribosyltransferase: Ssed_1656.
2) 5-Phosphoribosylamine => 5'-Phosphoribosylglycinamide. ATP + 5-Phosphoribosylamine + Glycine <=> ADP + Orthophosphate + 5'-Phosphoribosylglycinamide (R04144, EC 6.3.4.13). Catalysed by phosphoribosylamine---glycine ligase: Ssed_0443.
3) 5'-Phosphoribosylglycinamide => 5'-Phosphoribosyl-N-formylglycinamide. 10-Formyltetrahydrofolate + 5'-Phosphoribosylglycinamide <=> Tetrahydrofolate + 5'-Phosphoribosyl-N-formylglycinamide (R04325, EC 2.1.2.2). Catalysed by phosphoribosylglycinamide formyltransferase 1: Ssed_1844. Alternatively: Formate + ATP + 5'-Phosphoribosylglycinamide <=> ADP + Orthophosphate + 5'-Phosphoribosyl-N-formylglycinamide (R06974, EC 6.3.1.21). Catalysed by phosphoribosylglycinamide formyltransferase 2: Ssed_0973.
4) 5'-Phosphoribosyl-N-formylglycinamide => 2-(Formamido)-N1-(5'-phosphoribosyl)acetamidine. ATP + 5'-Phosphoribosyl-N-formylglycinamide + L-Glutamine + H2O <=> ADP + Orthophosphate + 2-(Formamido)-N1-(5'-phosphoribosyl)acetamidine + L-Glutamate (R04463, EC 6.3.5.3). Catalysed by phosphoribosylformylglycinamidine synthase: Ssed_3119.
5) 2-(Formamido)-N1-(5'-phosphoribosyl)acetamidine => Aminoimidazole ribotide. ATP + 2-(Formamido)-N1-(5'-phosphoribosyl)acetamidine <=> ADP + Orthophosphate + Aminoimidazole ribotide (R04208, EC 6.3.3.1). Catalysed by phosphoribosylformylglycinamidine cyclo-ligase: Ssed_1845.
6) Aminoimidazole ribotide => 5-Carboxyamino-1-(5-phospho-D-ribosyl)imidazole. Reaction R07404. No gene is listed for this step.
7) 5-Carboxyamino-1-(5-phospho-D-ribosyl)imidazole <=> 1-(5-Phospho-D-ribosyl)-5-amino-4-imidazolecarboxylate (R07405, EC 5.4.99.18). Catalysed by 5-(carboxyamino)imidazole ribonucleotide mutase: Ssed_1333.
8) 1-(5-Phospho-D-ribosyl)-5-amino-4-imidazolecarboxylate <=> 1-(5'-Phosphoribosyl)-5-amino-4-(N-succinocarboxamide)-imidazole. ATP + 1-(5-Phospho-D-ribosyl)-5-amino-4-imidazolecarboxylate + L-Aspartate <=> ADP + Orthophosphate + 1-(5'-Phosphoribosyl)-5-amino-4-(N-succinocarboxamide)-imidazole (R04591, EC 6.3.2.6). Catalysed by phosphoribosylaminoimidazole-succinocarboxamide synthase: Ssed_2552.
9) 1-(5'-Phosphoribosyl)-5-amino-4-(N-succinocarboxamide)-imidazole <=> 1-(5'-Phosphoribosyl)-5-amino-4-imidazolecarboxamide. 1-(5'-Phosphoribosyl)-5-amino-4-(N-succinocarboxamide)-imidazole <=> Fumarate + 1-(5'-Phosphoribosyl)-5-amino-4-imidazolecarboxamide (R04559, EC 4.3.2.2). Catalysed by adenylosuccinate lyase: Ssed_1879.
10) 1-(5'-Phosphoribosyl)-5-amino-4-imidazolecarboxamide => 1-(5'-Phosphoribosyl)-5-formamido-4-imidazolecarboxamide. 10-Formyltetrahydrofolate + 1-(5'-Phosphoribosyl)-5-amino-4-imidazolecarboxamide <=> Tetrahydrofolate + 1-(5'-Phosphoribosyl)-5-formamido-4-imidazolecarboxamide (R04560, EC 2.1.2.3). Catalysed by phosphoribosylaminoimidazolecarboxamide formyltransferase / IMP cyclohydrolase: Ssed_0444.
11) 1-(5'-Phosphoribosyl)-5-formamido-4-imidazolecarboxamide <=> IMP. IMP + H2O <=> 1-(5'-Phosphoribosyl)-5-formamido-4-imidazolecarboxamide (R01127, EC 3.5.4.10). Catalysed by phosphoribosylaminoimidazolecarboxamide formyltransferase / IMP cyclohydrolase: Ssed_0444.

Reaction sequence 5 (genes listed for only part of it)
1) AMP => IMP. Reaction R00181. No gene is listed for this step.
2) IMP => Inosine. IMP + H2O <=> Inosine + Orthophosphate (R01126, EC 3.1.3.5, 3.1.3.-). Catalysed by 5'-nucleotidase: Ssed_1427, Ssed_2772; 5'-nucleotidase: Ssed_1840; 5'/3'-nucleotidase: Ssed_1295; 5'-nucleotidase / UDP-sugar diphosphatase: Ssed_1926, Ssed_2669; GMP/IMP 5'-nucleotidase: Ssed_4347.
3) From the substrate of step 1: AMP => Adenosine. AMP + H2O <=> Adenosine + Orthophosphate (R00183, EC 3.1.3.5). Catalysed by 5'-nucleotidase: Ssed_1427, Ssed_2772; 5'-nucleotidase: Ssed_1840; 5'/3'-nucleotidase: Ssed_1295; 5'-nucleotidase / UDP-sugar diphosphatase: Ssed_1926, Ssed_2669.
4) Adenosine => Inosine. Adenosine + H2O <=> Inosine + Ammonia (R01560, EC 3.5.4.4). Catalysed by adenosine deaminase: Ssed_3524; purine-nucleoside/S-methyl-5'-thioadenosine phosphorylase / adenosine deaminase: Ssed_3498.
5) Inosine <=> Hypoxanthine. Inosine + Orthophosphate <=> Hypoxanthine + alpha-D-Ribose 1-phosphate (R01863, EC 2.4.2.1). Catalysed by purine-nucleoside phosphorylase: Ssed_1995; purine-nucleoside phosphorylase: Ssed_1925, Ssed_3271, Ssed_3375, Ssed_3612, Ssed_3682; purine-nucleoside/S-methyl-5'-thioadenosine phosphorylase / adenosine deaminase: Ssed_3498.
6) Hypoxanthine => Xanthine. Reaction R01768 or R01769. No gene is listed for this step.
7) Xanthine => Urate. Reaction R02103 or R02107. No gene is listed for this step.

Reaction sequence 6 (genes listed for only part of it)
1) GMP => Guanosine. GMP + H2O <=> Guanosine + Orthophosphate (R01227, EC 3.1.3.5, 3.1.3.-). Catalysed by 5'-nucleotidase: Ssed_1427, Ssed_2772; 5'-nucleotidase: Ssed_1840; 5'/3'-nucleotidase: Ssed_1295; 5'-nucleotidase / UDP-sugar diphosphatase: Ssed_1926, Ssed_2669; GMP/IMP 5'-nucleotidase: Ssed_4347.
2) Guanosine <=> Guanine. Guanosine + Orthophosphate <=> Guanine + alpha-D-Ribose 1-phosphate (R02147, EC 2.4.2.1). Catalysed by purine-nucleoside phosphorylase: Ssed_1995; purine-nucleoside phosphorylase: Ssed_1925, Ssed_3271, Ssed_3375, Ssed_3612, Ssed_3682; purine-nucleoside/S-methyl-5'-thioadenosine phosphorylase / adenosine deaminase: Ssed_3498.
3) Guanine => Xanthine. Reaction R01676. No gene is listed for this step.
4) Xanthine => Urate. Reaction R02103 or R02107. No gene is listed for this step.

Further reactions
- D-Ribose 5-phosphate => 5-Phospho-alpha-D-ribose 1-diphosphate. ATP + D-Ribose 5-phosphate <=> AMP + 5-Phospho-alpha-D-ribose 1-diphosphate (R01049, EC 2.7.6.1). Catalysed by ribose-phosphate pyrophosphokinase: Ssed_3463.
- 1-(5'-Phosphoribosyl)-5-amino-4-imidazolecarboxamide <=> 5-Amino-4-imidazolecarboxyamide. 1-(5'-Phosphoribosyl)-5-amino-4-imidazolecarboxamide + Diphosphate <=> 5-Amino-4-imidazolecarboxyamide + 5-Phospho-alpha-D-ribose 1-diphosphate (R04378, EC 2.4.2.7). Catalysed by adenine phosphoribosyltransferase: Ssed_2853.
- AMP => Adenine. AMP + H2O <=> Adenine + D-Ribose 5-phosphate (R00182, EC 3.2.2.4). Catalysed by pyrimidine/purine-5'-nucleotide nucleosidase: Ssed_3310.
- Adenine => Hypoxanthine. Adenine + H2O <=> Hypoxanthine + Ammonia (R01244, EC 3.5.4.2). Catalysed by adenine deaminase: Ssed_2715.
- Hypoxanthine => IMP. IMP + Diphosphate <=> Hypoxanthine + 5-Phospho-alpha-D-ribose 1-diphosphate (R01132, EC 2.4.2.8). Catalysed by hypoxanthine phosphoribosyltransferase: Ssed_3910.
- Adenine <=> Deoxyadenosine. Deoxyadenosine + Orthophosphate <=> Adenine + 2-Deoxy-D-ribose 1-phosphate (R02557, EC 2.4.2.1). Catalysed by purine-nucleoside phosphorylase: Ssed_1995; purine-nucleoside phosphorylase: Ssed_1925, Ssed_3271, Ssed_3375, Ssed_3612, Ssed_3682.
- dAMP <=> dADP. ATP + dAMP <=> ADP + dADP (R01547, EC 2.7.4.3). Catalysed by adenylate kinase: Ssed_0373, Ssed_2847.
- dAMP <=> Deoxyadenosine. dAMP + H2O <=> Deoxyadenosine + Orthophosphate (R02088, EC 3.1.3.5, 3.1.3.89). Catalysed by 5'-nucleotidase: Ssed_1427, Ssed_2772; 5'-nucleotidase: Ssed_1840; 5'/3'-nucleotidase: Ssed_1295; 5'-deoxynucleotidase: Ssed_2345; 5'-nucleotidase / UDP-sugar diphosphatase: Ssed_1926, Ssed_2669.
- Deoxyadenosine => Deoxyinosine. Deoxyadenosine + H2O <=> Deoxyinosine + Ammonia (R02556, EC 3.5.4.4). Catalysed by adenosine deaminase: Ssed_3524.
- Deoxyinosine <=> Hypoxanthine. Deoxyinosine + Orthophosphate <=> Hypoxanthine + 2-Deoxy-D-ribose 1-phosphate (R02748, EC 2.4.2.1). Catalysed by purine-nucleoside phosphorylase: Ssed_1995; purine-nucleoside phosphorylase: Ssed_1925, Ssed_3271, Ssed_3375, Ssed_3612, Ssed_3682.
- AMP <=> Adenine. AMP + Diphosphate <=> Adenine + 5-Phospho-alpha-D-ribose 1-diphosphate (R00190, EC 2.4.2.7). Catalysed by adenine phosphoribosyltransferase: Ssed_2853.
- Inosine <=> IMP. ATP + Inosine <=> ADP + IMP (R01131, EC 2.7.1.73). Catalysed by inosine kinase: Ssed_2845.
- Adenosine <=> Adenine. Adenosine + Orthophosphate <=> Adenine + alpha-D-Ribose 1-phosphate (R01561, EC 2.4.2.1). Catalysed by purine-nucleoside phosphorylase: Ssed_1995; purine-nucleoside phosphorylase: Ssed_1925, Ssed_3271, Ssed_3375, Ssed_3612, Ssed_3682; purine-nucleoside/S-methyl-5'-thioadenosine phosphorylase / adenosine deaminase: Ssed_3498.
- Xanthine => Xanthosine 5'-phosphate. Xanthosine 5'-phosphate + Diphosphate <=> Xanthine + 5-Phospho-alpha-D-ribose 1-diphosphate (R02142, EC 2.4.2.8). Catalysed by hypoxanthine phosphoribosyltransferase: Ssed_3910.
- Xanthosine 5'-phosphate => Xanthosine. Xanthosine 5'-phosphate + H2O <=> Xanthosine + Orthophosphate (R02719, EC 3.1.3.5). Catalysed by 5'-nucleotidase: Ssed_1427, Ssed_2772; 5'-nucleotidase: Ssed_1840; 5'/3'-nucleotidase: Ssed_1295; 5'-nucleotidase / UDP-sugar diphosphatase: Ssed_1926, Ssed_2669.
- Xanthosine <=> Xanthine. Xanthosine + Orthophosphate <=> Xanthine + alpha-D-Ribose 1-phosphate (R02297, EC 2.4.2.1). Catalysed by purine-nucleoside phosphorylase: Ssed_1995; purine-nucleoside phosphorylase: Ssed_1925, Ssed_3271, Ssed_3375, Ssed_3612, Ssed_3682.
- P1,P4-Bis(5'-adenosyl)tetraphosphate => ADP. P1,P4-Bis(5'-adenosyl)tetraphosphate + H2O <=> 2 ADP (R00125, EC 3.6.1.41). Catalysed by bis(5'-nucleosyl)-tetraphosphatase (symmetrical): Ssed_0962.
- ATP => AMP. ATP + H2O <=> AMP + Diphosphate (R00087, EC 3.6.1.9). Catalysed by nucleoside triphosphate diphosphatase: Ssed_1288.
- ATP => 3',5'-Cyclic AMP. ATP <=> 3',5'-Cyclic AMP + Diphosphate (R00089, EC 4.6.1.1). Catalysed by adenylate cyclase: Ssed_1130, Ssed_3621; adenylate cyclase, class 1: Ssed_4132; adenylate cyclase, class 2: Ssed_1050.
- 3',5'-Cyclic AMP => AMP. 3',5'-Cyclic AMP + H2O <=> AMP (R00191, EC 3.1.4.53). Catalysed by 3',5'-cyclic-AMP phosphodiesterase: Ssed_0777.
- ATP => dATP. ATP + Formate <=> dATP + CO2 + H2O (R11634, EC 1.1.98.6). Catalysed by ribonucleoside-triphosphate reductase (formate): Ssed_1600, Ssed_2804.
- GMP <=> Guanosine. ATP + Guanosine <=> ADP + GMP (R01228, EC 2.7.1.73). Catalysed by inosine kinase: Ssed_2845.
- Guanine => GMP. GMP + Diphosphate <=> Guanine + 5-Phospho-alpha-D-ribose 1-diphosphate (R01229, EC 2.4.2.8). Catalysed by hypoxanthine phosphoribosyltransferase: Ssed_3910.
- dGTP => dGMP. dGTP + H2O <=> dGMP + Diphosphate (R01855, EC 3.6.1.-). Catalysed by XTP/dITP diphosphohydrolase: Ssed_1227.
- dGMP <=> Deoxyguanosine. dGMP + H2O <=> Deoxyguanosine + Orthophosphate (R01968, EC 3.1.3.5, 3.1.3.89). Catalysed by 5'-nucleotidase: Ssed_1427, Ssed_2772; 5'-nucleotidase: Ssed_1840; 5'/3'-nucleotidase: Ssed_1295; 5'-deoxynucleotidase: Ssed_2345; 5'-nucleotidase / UDP-sugar diphosphatase: Ssed_1926, Ssed_2669.
- dGMP <=> dGDP. ATP + dGMP <=> ADP + dGDP (R02090, EC 2.7.4.8). Catalysed by guanylate kinase: Ssed_0336.
- N6-Succino-2-amino-2'-deoxyadenylate => dZMP. N6-Succino-2-amino-2'-deoxyadenylate <=> dZMP + Fumarate (R12851, EC 4.3.2.2). Catalysed by adenylosuccinate lyase: Ssed_1879.
- dZMP => dZDP. dZMP + ATP <=> dZDP + ADP (R12852, EC 2.7.4.8). Catalysed by guanylate kinase: Ssed_0336.
- dZDP => dZTP. dZDP + ATP <=> dZTP + ADP (R12853, EC 2.7.4.6). Catalysed by nucleoside-diphosphate kinase: Ssed_2862.
- Deoxyguanosine <=> Guanine. Deoxyguanosine + Orthophosphate <=> Guanine + 2-Deoxy-D-ribose 1-phosphate (R01969, EC 2.4.2.1). Catalysed by purine-nucleoside phosphorylase: Ssed_1995; purine-nucleoside phosphorylase: Ssed_1925, Ssed_3271, Ssed_3375, Ssed_3612, Ssed_3682.
- dGTP => Deoxyguanosine. dGTP + H2O <=> Deoxyguanosine + Triphosphate (R01856, EC 3.1.5.1). Catalysed by dGTPase: Ssed_2346.
- GTP => GMP. GTP + H2O <=> GMP + Diphosphate (R00426, EC 3.6.1.9). Catalysed by nucleoside triphosphate diphosphatase: Ssed_1288.
- GTP => Guanosine 3'-diphosphate 5'-triphosphate. ATP + GTP <=> AMP + Guanosine 3'-diphosphate 5'-triphosphate (R00429, EC 2.7.6.5). Catalysed by GTP pyrophosphokinase: Ssed_1287; GTP diphosphokinase / guanosine-3',5'-bis(diphosphate) 3'-diphosphatase: Ssed_0334.
- Guanosine 3'-diphosphate 5'-triphosphate <=> Guanosine 3',5'-bis(diphosphate). Guanosine 3'-diphosphate 5'-triphosphate + H2O <=> Guanosine 3',5'-bis(diphosphate) + Orthophosphate (R03409, EC 3.6.1.11, 3.6.1.40). Catalysed by exopolyphosphatase / guanosine-5'-triphosphate,3'-diphosphate pyrophosphatase: Ssed_4108.
- Guanosine 3',5'-bis(diphosphate) <=> GDP. Guanosine 3',5'-bis(diphosphate) + H2O <=> GDP + Diphosphate (R00336, EC 3.1.7.2). Catalysed by GTP diphosphokinase / guanosine-3',5'-bis(diphosphate) 3'-diphosphatase: Ssed_0334.
- GTP => 3',5'-Cyclic GMP. GTP <=> 3',5'-Cyclic GMP + Diphosphate (R00434, EC 4.6.1.1). Catalysed by adenylate cyclase: Ssed_1130, Ssed_3621; adenylate cyclase, class 1: Ssed_4132; adenylate cyclase, class 2: Ssed_1050.
- GTP => dGTP. GTP + Formate <=> dGTP + CO2 + H2O (R11633, EC 1.1.98.6). Catalysed by ribonucleoside-triphosphate reductase (formate): Ssed_1600, Ssed_2804.
- ITP => IDP. ITP + H2O <=> IDP + Orthophosphate (R00719, EC 3.6.1.73). Catalysed by inosine/xanthosine triphosphatase: Ssed_0857.
- IDP <=> ITP. ATP + IDP <=> ADP + ITP (R00722, EC 2.7.4.6). Catalysed by nucleoside-diphosphate kinase: Ssed_2862.
- ITP => IMP. ITP + H2O <=> IMP + Diphosphate (R00720, EC 3.6.1.66). Catalysed by XTP/dITP diphosphohydrolase: Ssed_1227; nucleoside triphosphate diphosphatase: Ssed_1288.
- ADP-ribose => D-Ribose 5-phosphate. ADP-ribose + H2O <=> AMP + D-Ribose 5-phosphate (R01054, EC 3.6.1.13, 3.6.1.-). Catalysed by ADP-ribose diphosphatase: Ssed_0775; ADP compounds hydrolase: Ssed_4346.
- alpha-D-Ribose 1-phosphate <=> D-Ribose 5-phosphate (R01057, EC 5.4.2.2, 5.4.2.7). Catalysed by phosphoglucomutase: Ssed_2332; phosphopentomutase: Ssed_3376.
- XTP => Xanthosine 5'-phosphate. XTP + H2O <=> Xanthosine 5'-phosphate + Diphosphate (R02720, EC 3.6.1.66). Catalysed by XTP/dITP diphosphohydrolase: Ssed_1227.
- dIDP <=> dITP. ATP + dIDP <=> ADP + dITP (R03530, EC 2.7.4.6). Catalysed by nucleoside-diphosphate kinase: Ssed_2862.
- dITP => 2'-Deoxyinosine 5'-phosphate. dITP + H2O <=> 2'-Deoxyinosine 5'-phosphate + Diphosphate (R03531, EC 3.6.1.66). Catalysed by XTP/dITP diphosphohydrolase: Ssed_1227.
- 2',3'-Cyclic AMP => 3'-AMP. 2',3'-Cyclic AMP + H2O <=> 3'-AMP (R03537, EC 3.1.4.16). Catalysed by 2',3'-cyclic-nucleotide 2'-phosphodiesterase / 3'-nucleotidase: Ssed_2694.
- 3'-AMP => Adenosine. 3'-AMP + H2O <=> Adenosine + Orthophosphate (R01562, EC 3.1.3.6). Catalysed by 2',3'-cyclic-nucleotide 2'-phosphodiesterase / 3'-nucleotidase: Ssed_2694; 5'/3'-nucleotidase: Ssed_1295.
- 2',3'-Cyclic GMP => Guanosine 3'-phosphate. 2',3'-Cyclic GMP + H2O <=> Guanosine 3'-phosphate (R05135, EC 3.1.4.16). Catalysed by 2',3'-cyclic-nucleotide 2'-phosphodiesterase / 3'-nucleotidase: Ssed_2694.
- Guanosine 3'-phosphate => Guanosine. Guanosine 3'-phosphate + H2O <=> Guanosine + Orthophosphate (R02148, EC 3.1.3.6). Catalysed by 2',3'-cyclic-nucleotide 2'-phosphodiesterase / 3'-nucleotidase: Ssed_2694; 5'/3'-nucleotidase: Ssed_1295.
- Sulfate => Adenylyl sulfate. ATP + Sulfate <=> Diphosphate + Adenylyl sulfate (R00529, EC 2.7.7.4). Catalysed by sulfate adenylyltransferase subunit 1: Ssed_2960, Ssed_2987; sulfate adenylyltransferase subunit 2: Ssed_2961, Ssed_2988.
- Adenylyl sulfate => 3'-Phosphoadenylyl sulfate. ATP + Adenylyl sulfate <=> ADP + 3'-Phosphoadenylyl sulfate (R00509, EC 2.7.1.25). Catalysed by adenylylsulfate kinase: Ssed_2957, Ssed_2985.

This pathway is Purine metabolism - Shewanella sediminis.
KEGG pathway sse00230
Class: Metabolism > Nucleotide metabolism

Modules complete in this genome
- Adenine ribonucleotide biosynthesis, IMP => ADP,ATP (M00049)
- Guanine ribonucleotide biosynthesis, IMP => GDP,GTP (M00050)
- Deoxyribonucleotide biosynthesis, ADP/GDP/CDP/UDP => dATP/dGTP/dCTP/dUTP (M00053)
- PRPP biosynthesis, ribose-5P => PRPP (M00005)
